Organism: Digitaria exilis
Source: MapMan bin assignment (PLAZA 5.0)

Genes assigned to this bin (1):
- Dexi7B01G0007900

MapMan bin: RNA processing > organelle machinery > RNA modification > C-to-U RNA editing > PPR-type RNA editing factor activities > RNA editing factor (SLO2)
Identifier: 16.11.3.3.4.2
Parent bin: RNA processing > organelle machinery > RNA modification > C-to-U RNA editing > PPR-type RNA editing factor activities
